TRNA-queuosine biosynthesis in Pedobacter steynii

Class: tRNA modification. Proteins placed by automatic annotation (unreviewed entries).

Member: tRNA-guanosine(34) preQ1 transglycosylase (EC 2.4.2.29). Genes: tgt (BFS30_02330, A0A1D7QPH0), tgt (SAMN05421820_103431, A0A1G9S196)
  7-aminomethyl-7-carbaguanine + guanosine(34) in tRNA = 7-aminomethyl-7-carbaguanosine(34) in tRNA + guanine [RHEA:24104]
Member: S-adenosylmethionine:tRNA ribosyltransferase-isomerase (EC 2.4.99.17). Genes: queA (BFS30_18440, A0A1D7QK32), queA (SAMN05421820_102745, A0A1G9PS95)
  7-aminomethyl-7-carbaguanosine(34) in tRNA + S-adenosyl-L-methionine = epoxyqueuosine(34) in tRNA + adenine + L-methionine + 2 H(+) [RHEA:32155]
Member: epoxyqueuosine reductase (EC 1.17.99.6). Genes: queG (BFS30_26445, A0A1D7QP14), queG (SAMN05421820_101404, A0A1G9JXJ9)
  epoxyqueuosine(34) in tRNA + AH2 = queuosine(34) in tRNA + A + H2O [RHEA:32159]
